MapMan bin: RNA processing > RNA 3'-end processing > mRNA polyadenylation > Cleavage and Polyadenylation Specificity Factor (CPSF) complex > component Symplekin/Pta1
Species: Panicum hallii
Database: MapMan bin assignment (PLAZA 5.0)
Identifier: 16.3.1.2.9
Parent bin: RNA processing > RNA 3'-end processing > mRNA polyadenylation > Cleavage and Polyadenylation Specificity Factor (CPSF) complex

Genes assigned to this bin (2):
- Pahal.5G195600
- Pahal.2G499900
